Asparagine biosynthesis in Salinibacter ruber M8

Genome GCF_000090405.2 (Other_Bacteria); 1 of 2 orthologous groups present.

- AsnB, Asparagine synthetase B (glutamine-hydrolyzing) (COG0367; EC 6.3.5.4): SRM_RS01715 (WP_013060704.1, 689 aa), SRM_RS01965 (WP_013060760.1, 681 aa), SRM_RS01985 (WP_013060765.1, 632 aa)
Not found in this genome: AsnA (COG2502)
